UDP-alpha-D-xylose biosynthesis in Allosphingosinicella humi

Class: Nucleotide-sugar biosynthesis. Proteins placed by automatic annotation (unreviewed entries).

Other members. Genes: DF286_08850 (A0A2U2J3S3)
